L-serine biosynthesis in Sphingobium fluviale

Class: Amino-acid biosynthesis. Proteins placed by automatic annotation (unreviewed entries).

Sub-pathway: L-serine from 3-phospho-D-glycerate
Step 1 of 3: phosphoglycerate dehydrogenase (EC 1.1.1.95); 2-oxoglutarate reductase (EC 1.1.1.399). Genes: EQG66_02545 (A0A4Q1KK59)
  (2R)-3-phosphoglycerate + NAD(+) = 3-phosphooxypyruvate + NADH + H(+) [RHEA:12641]
  (R)-2-hydroxyglutarate + NAD(+) = 2-oxoglutarate + NADH + H(+) [RHEA:49612]
Step 2 of 3: phosphoserine transaminase (EC 2.6.1.52). Genes: EQG66_02550 (A0A4Q1KN46)
  O-phospho-L-serine + 2-oxoglutarate = 3-phosphooxypyruvate + L-glutamate [RHEA:14329]
Step 3 of 3: phosphoserine phosphatase (EC 3.1.3.3). Genes: serB (EQG66_11955, A0A4Q1KEH2)
  O-phospho-D-serine + H2O = D-serine + phosphate [RHEA:24873]
  O-phospho-L-serine + H2O = L-serine + phosphate [RHEA:21208]
